LPERR04G20430 targets (part 1 of 3)
Leersia perrieri, PlantRegMap

Method: promoter motif matches that lie in conserved elements or pass the FunTFBS conservation filter

Targets with a functional binding site (FunTFBS) (1340):
EPlLPEG00000000030, EPlLPEG00000000037, EPlLPEG00000000092, EPlLPEG00000000211, EPlLPEG00000000324, EPlLPEG00000000669, EPlLPEG00000000671, EPlLPEG00000000804, EPlLPEG00000000962, EPlLPEG00000001000, EPlLPEG00000001012, EPlLPEG00000001048, EPlLPEG00000001065, EPlLPEG00000001163, EPlLPEG00000001255, EPlLPEG00000001344, EPlLPEG00000001440, EPlLPEG00000001562, EPlLPEG00000001848, EPlLPEG00000001919, EPlLPEG00000001922, LIP1, LPERR01G00080, LPERR01G00090, LPERR01G00260,
LPERR01G01160, LPERR01G01270, LPERR01G02530, LPERR01G02700, LPERR01G02870, LPERR01G02930, LPERR01G03020, LPERR01G03710, LPERR01G04380, LPERR01G04430, LPERR01G04460, LPERR01G04510, LPERR01G04750, LPERR01G04900, LPERR01G04920, LPERR01G04980, LPERR01G05090, LPERR01G05190, LPERR01G05310, LPERR01G05340, LPERR01G05360, LPERR01G05460, LPERR01G05480, LPERR01G05490, LPERR01G05860,
LPERR01G05940, LPERR01G06000, LPERR01G06020, LPERR01G06030, LPERR01G06040, LPERR01G06220, LPERR01G06330, LPERR01G06340, LPERR01G06390, LPERR01G07040, LPERR01G07110, LPERR01G07320, LPERR01G07350, LPERR01G07360, LPERR01G07430, LPERR01G07660, LPERR01G07690, LPERR01G08220, LPERR01G08410, LPERR01G08580, LPERR01G08590, LPERR01G09670, LPERR01G09830, LPERR01G10290, LPERR01G10410,
LPERR01G10440, LPERR01G10470, LPERR01G11000, LPERR01G11250, LPERR01G12130, LPERR01G12150, LPERR01G12290, LPERR01G13190, LPERR01G13400, LPERR01G13460, LPERR01G13810, LPERR01G13920, LPERR01G14580, LPERR01G14710, LPERR01G15480, LPERR01G15490, LPERR01G15620, LPERR01G15900, LPERR01G16410, LPERR01G16430, LPERR01G16450, LPERR01G16510, LPERR01G18140, LPERR01G18240, LPERR01G19030,
LPERR01G19290, LPERR01G19430, LPERR01G19500, LPERR01G19760, LPERR01G20600, LPERR01G20720, LPERR01G21200, LPERR01G21440, LPERR01G21640, LPERR01G22120, LPERR01G22160, LPERR01G22430, LPERR01G22460, LPERR01G22570, LPERR01G22980, LPERR01G23010, LPERR01G23020, LPERR01G23170, LPERR01G23190, LPERR01G23370, LPERR01G23530, LPERR01G23570, LPERR01G24260, LPERR01G24410, LPERR01G24650,
LPERR01G24700, LPERR01G24970, LPERR01G25090, LPERR01G26320, LPERR01G26380, LPERR01G26640, LPERR01G26660, LPERR01G26750, LPERR01G26760, LPERR01G26770, LPERR01G27190, LPERR01G27270, LPERR01G27360, LPERR01G27370, LPERR01G28140, LPERR01G28190, LPERR01G28200, LPERR01G28260, LPERR01G28340, LPERR01G28460, LPERR01G28550, LPERR01G29070, LPERR01G29260, LPERR01G29450, LPERR01G29720,
LPERR01G30060, LPERR01G30110, LPERR01G30290, LPERR01G30440, LPERR01G30520, LPERR01G30600, LPERR01G30790, LPERR01G31000, LPERR01G31160, LPERR01G31260, LPERR01G31750, LPERR01G31810, LPERR01G31860, LPERR01G31940, LPERR01G32100, LPERR01G32880, LPERR01G33470, LPERR01G33840, LPERR01G33970, LPERR01G34040, LPERR01G34050, LPERR01G34260, LPERR01G34880, LPERR01G34970, LPERR01G35180,
LPERR01G35320, LPERR01G35900, LPERR01G36060, LPERR01G36180, LPERR01G36330, LPERR01G36440, LPERR01G36490, LPERR01G36530, LPERR01G37010, LPERR01G37030, LPERR01G37070, LPERR01G37160, LPERR01G37200, LPERR01G37330, LPERR01G37340, LPERR01G37830, LPERR01G38280, LPERR01G38290, LPERR01G38310, LPERR01G38420, LPERR01G38750, LPERR01G39090, LPERR01G39760, LPERR01G39780, LPERR01G39830,
LPERR01G39870, LPERR01G40070, LPERR01G40080, LPERR02G00300, LPERR02G00320, LPERR02G00340, LPERR02G00520, LPERR02G00530, LPERR02G00600, LPERR02G00740, LPERR02G01240, LPERR02G01310, LPERR02G01360, LPERR02G01380, LPERR02G01540, LPERR02G01750, LPERR02G01770, LPERR02G02000, LPERR02G02030, LPERR02G02060, LPERR02G02070, LPERR02G02290, LPERR02G02300, LPERR02G02330, LPERR02G02570,
LPERR02G02760, LPERR02G03110, LPERR02G03170, LPERR02G03200, LPERR02G03310, LPERR02G03560, LPERR02G03600, LPERR02G03630, LPERR02G03830, LPERR02G03980, LPERR02G04040, LPERR02G04200, LPERR02G04220, LPERR02G04370, LPERR02G04490, LPERR02G04800, LPERR02G05010, LPERR02G05110, LPERR02G05310, LPERR02G05320, LPERR02G05510, LPERR02G05670, LPERR02G05760, LPERR02G05830, LPERR02G05920,
LPERR02G05960, LPERR02G06520, LPERR02G06970, LPERR02G07800, LPERR02G08010, LPERR02G08190, LPERR02G08630, LPERR02G09070, LPERR02G09140, LPERR02G09660, LPERR02G09670, LPERR02G09870, LPERR02G10230, LPERR02G10490, LPERR02G10670, LPERR02G10690, LPERR02G11770, LPERR02G12010, LPERR02G12320, LPERR02G12470, LPERR02G12790, LPERR02G13180, LPERR02G13300, LPERR02G13440, LPERR02G13450,
LPERR02G13900, LPERR02G13920, LPERR02G14170, LPERR02G16220, LPERR02G16500, LPERR02G16550, LPERR02G16900, LPERR02G16940, LPERR02G16950, LPERR02G17140, LPERR02G17660, LPERR02G17730, LPERR02G17820, LPERR02G18380, LPERR02G18490, LPERR02G19220, LPERR02G19260, LPERR02G19690, LPERR02G19700, LPERR02G20280, LPERR02G20490, LPERR02G20840, LPERR02G20850, LPERR02G21070, LPERR02G21380,
LPERR02G21590, LPERR02G21710, LPERR02G22020, LPERR02G22050, LPERR02G22690, LPERR02G22850, LPERR02G22960, LPERR02G23140, LPERR02G23610, LPERR02G23800, LPERR02G23840, LPERR02G24140, LPERR02G24270, LPERR02G24300, LPERR02G24370, LPERR02G24390, LPERR02G24580, LPERR02G25170, LPERR02G25180, LPERR02G25240, LPERR02G25340, LPERR02G25450, LPERR02G25520, LPERR02G25850, LPERR02G26130,
LPERR02G26150, LPERR02G27000, LPERR02G27010, LPERR02G27570, LPERR02G27590, LPERR02G27610, LPERR02G27710, LPERR02G27880, LPERR02G28800, LPERR02G29090, LPERR02G29130, LPERR02G29270, LPERR02G29280, LPERR02G29380, LPERR02G29410, LPERR02G29470, LPERR02G29480, LPERR02G29560, LPERR02G29580, LPERR02G29940, LPERR02G30110, LPERR02G30270, LPERR02G30520, LPERR02G30670, LPERR02G31020,
LPERR02G31100, LPERR02G31410, LPERR02G31420, LPERR02G31620, LPERR02G31650, LPERR02G31680, LPERR02G31720, LPERR02G31840, LPERR02G31940, LPERR03G00050, LPERR03G00170, LPERR03G00400, LPERR03G00730, LPERR03G00770, LPERR03G00880, LPERR03G01070, LPERR03G01130, LPERR03G01160, LPERR03G01220, LPERR03G01230, LPERR03G01510, LPERR03G01900, LPERR03G02010, LPERR03G02190, LPERR03G02230,
LPERR03G02500, LPERR03G02630, LPERR03G02670, LPERR03G02780, LPERR03G03150, LPERR03G03390, LPERR03G03400, LPERR03G03420, LPERR03G03440, LPERR03G03510, LPERR03G03600, LPERR03G03620, LPERR03G03910, LPERR03G03940, LPERR03G04240, LPERR03G04320, LPERR03G04520, LPERR03G04690, LPERR03G04990, LPERR03G05170, LPERR03G05340, LPERR03G05610, LPERR03G05970, LPERR03G06090, LPERR03G06400,
LPERR03G06410, LPERR03G06550, LPERR03G06600, LPERR03G06740, LPERR03G06770, LPERR03G06780, LPERR03G06850, LPERR03G07170, LPERR03G07510, LPERR03G07640, LPERR03G07670, LPERR03G07760, LPERR03G07770, LPERR03G07910, LPERR03G08070, LPERR03G08330, LPERR03G08360, LPERR03G08620, LPERR03G08880, LPERR03G08930, LPERR03G08970, LPERR03G09630, LPERR03G09730, LPERR03G09850, LPERR03G09860,
LPERR03G10060, LPERR03G10190, LPERR03G10740, LPERR03G11080, LPERR03G11090, LPERR03G11280, LPERR03G11530, LPERR03G11600, LPERR03G12120, LPERR03G12130, LPERR03G12140, LPERR03G12350, LPERR03G12950, LPERR03G13500, LPERR03G13850, LPERR03G13930, LPERR03G14060, LPERR03G14410, LPERR03G14690, LPERR03G14910, LPERR03G15000, LPERR03G15250, LPERR03G15750, LPERR03G15860, LPERR03G15870,
LPERR03G16010, LPERR03G16320, LPERR03G16690, LPERR03G16750, LPERR03G16980, LPERR03G17130, LPERR03G17950, LPERR03G18080, LPERR03G18090, LPERR03G18310, LPERR03G18560, LPERR03G18670, LPERR03G19020, LPERR03G19080, LPERR03G19130, LPERR03G19230, LPERR03G20030, LPERR03G20070, LPERR03G20190, LPERR03G20750, LPERR03G21120, LPERR03G21600, LPERR03G21620, LPERR03G21700, LPERR03G21820,
LPERR03G22170, LPERR03G22400, LPERR03G22530, LPERR03G22830, LPERR03G22990, LPERR03G23010, LPERR03G23050, LPERR03G23100, LPERR03G23110, LPERR03G23200, LPERR03G23250, LPERR03G23260, LPERR03G23440, LPERR03G23750, LPERR03G23780, LPERR03G23810, LPERR03G24560, LPERR03G24730, LPERR03G24890, LPERR03G25090, LPERR03G25210, LPERR03G25220, LPERR03G25740, LPERR03G25920, LPERR03G26000,
LPERR03G26770, LPERR03G26990, LPERR03G27110, LPERR03G27120, LPERR03G27380, LPERR03G27760, LPERR03G27990, LPERR03G28000, LPERR03G28010, LPERR03G28040, LPERR03G28180, LPERR03G28280, LPERR03G28300, LPERR03G28540, LPERR03G28600, LPERR03G28710, LPERR03G28760, LPERR03G28770, LPERR03G29280, LPERR03G29530, LPERR03G29550, LPERR03G29690, LPERR03G30170, LPERR03G30410, LPERR03G30590,
LPERR03G30820, LPERR03G30830, LPERR03G31150, LPERR03G31740, LPERR03G31990, LPERR03G32750, LPERR03G32760, LPERR03G32860, LPERR03G33070, LPERR03G33390, LPERR03G33480, LPERR03G33560, LPERR03G33570, LPERR03G33730, LPERR03G33920, LPERR03G34990, LPERR03G35050, LPERR03G35060, LPERR03G35220, LPERR03G35230, LPERR03G35330, LPERR03G35340, LPERR03G35440, LPERR03G35450, LPERR03G35600,
LPERR04G00870, LPERR04G01230, LPERR04G02170, LPERR04G02920, LPERR04G03440, LPERR04G03580, LPERR04G03660, LPERR04G03670, LPERR04G04040, LPERR04G04810, LPERR04G05980, LPERR04G06530, LPERR04G06570, LPERR04G06580, LPERR04G06870, LPERR04G06980, LPERR04G07100, LPERR04G07630, LPERR04G07880, LPERR04G08440, LPERR04G08450, LPERR04G08670, LPERR04G08720, LPERR04G08840, LPERR04G08980,
LPERR04G08990, LPERR04G09810, LPERR04G10100, LPERR04G10180, LPERR04G10450, LPERR04G10600, LPERR04G10810, LPERR04G10840, LPERR04G10850, LPERR04G11220, LPERR04G11330, LPERR04G11570, LPERR04G11860, LPERR04G11950, LPERR04G12850, LPERR04G12900, LPERR04G12950, LPERR04G13190, LPERR04G13200, LPERR04G13520, LPERR04G13530, LPERR04G13640, LPERR04G13880, LPERR04G14030, LPERR04G14150,
LPERR04G14600, LPERR04G14630, LPERR04G14870, LPERR04G14880, LPERR04G15450, LPERR04G15780, LPERR04G16140, LPERR04G16250, LPERR04G16270, LPERR04G16620, LPERR04G16910, LPERR04G17300, LPERR04G17670, LPERR04G17710, LPERR04G17770, LPERR04G18910, LPERR04G18920, LPERR04G19320, LPERR04G19850, LPERR04G19950, LPERR04G20120, LPERR04G20140, LPERR04G20150, LPERR04G20460, LPERR04G20670,
LPERR04G20870, LPERR04G21050, LPERR04G21100, LPERR04G22510, LPERR04G22580, LPERR04G22720, LPERR04G22900, LPERR04G23060, LPERR04G23670, LPERR04G24060, LPERR04G24200, LPERR04G24480, LPERR04G24640, LPERR04G24710, LPERR04G25100, LPERR04G25430, LPERR04G25440, LPERR04G25520, LPERR04G25530, LPERR04G25790, LPERR04G25800, LPERR05G00210, LPERR05G00330, LPERR05G00360, LPERR05G00590,
LPERR05G00620, LPERR05G00800, LPERR05G01000, LPERR05G01020, LPERR05G01150, LPERR05G01430, LPERR05G01550, LPERR05G01650, LPERR05G01720, LPERR05G01970, LPERR05G02380, LPERR05G02980, LPERR05G03180, LPERR05G03230, LPERR05G03270, LPERR05G03320, LPERR05G03920, LPERR05G04710, LPERR05G04840, LPERR05G05040, LPERR05G05540, LPERR05G05690, LPERR05G05720, LPERR05G05890, LPERR05G06230,
LPERR05G06580, LPERR05G06930, LPERR05G08860, LPERR05G09710, LPERR05G09890, LPERR05G09940, LPERR05G09950, LPERR05G10010, LPERR05G10110, LPERR05G10290, LPERR05G10340, LPERR05G10400, LPERR05G10460, LPERR05G10730, LPERR05G11770, LPERR05G12100, LPERR05G12220, LPERR05G12350, LPERR05G12530, LPERR05G12590, LPERR05G12630, LPERR05G13460, LPERR05G14060, LPERR05G14070, LPERR05G14090,
LPERR05G14220, LPERR05G14730, LPERR05G14790, LPERR05G15070, LPERR05G15250, LPERR05G15410, LPERR05G15580, LPERR05G15850, LPERR05G15900, LPERR05G16100, LPERR05G16620, LPERR05G16750, LPERR05G16870, LPERR05G16880, LPERR05G17300, LPERR05G17640, LPERR05G17900, LPERR05G18030, LPERR05G18110, LPERR05G18340, LPERR05G18690, LPERR05G18700, LPERR05G18850, LPERR05G19420, LPERR05G20330,
LPERR05G20340, LPERR05G20700, LPERR05G20770, LPERR05G20820, LPERR05G20860, LPERR05G21180, LPERR05G21840, LPERR05G21870, LPERR05G21910, LPERR05G22030, LPERR05G22270, LPERR05G22610, LPERR05G23040, LPERR05G23280, LPERR05G23480, LPERR05G23920, LPERR06G00280, LPERR06G00610, LPERR06G00700, LPERR06G00730, LPERR06G01000, LPERR06G01270, LPERR06G01360, LPERR06G01370, LPERR06G01470,
LPERR06G01490, LPERR06G01560, LPERR06G01570, LPERR06G01580, LPERR06G01670, LPERR06G01760, LPERR06G01800, LPERR06G01910, LPERR06G02030, LPERR06G02080, LPERR06G02150, LPERR06G02160, LPERR06G02170, LPERR06G02630, LPERR06G03060, LPERR06G03230, LPERR06G03260, LPERR06G03740, LPERR06G03800, LPERR06G03970, LPERR06G04430, LPERR06G04470, LPERR06G04490, LPERR06G04740, LPERR06G04790,
LPERR06G04800, LPERR06G04820, LPERR06G04860, LPERR06G05000, LPERR06G05010, LPERR06G05670, LPERR06G05920, LPERR06G05990, LPERR06G06390, LPERR06G06400, LPERR06G06990, LPERR06G07350, LPERR06G07360, LPERR06G07430, LPERR06G07490, LPERR06G07610, LPERR06G08250, LPERR06G08340, LPERR06G08810, LPERR06G08860, LPERR06G09030, LPERR06G09310, LPERR06G09970, LPERR06G10150, LPERR06G10170,
LPERR06G10230, LPERR06G10390, LPERR06G11630, LPERR06G12000, LPERR06G12690, LPERR06G12770, LPERR06G12980, LPERR06G13480, LPERR06G13490, LPERR06G13550, LPERR06G13590, LPERR06G13710, LPERR06G13740, LPERR06G13850, LPERR06G14510, LPERR06G14560, LPERR06G14890, LPERR06G15040, LPERR06G15170, LPERR06G15240, LPERR06G15460, LPERR06G15590, LPERR06G16600, LPERR06G16880, LPERR06G17110,
LPERR06G17610, LPERR06G17930, LPERR06G18100, LPERR06G18220, LPERR06G18330, LPERR06G18360, LPERR06G18420, LPERR06G18450, LPERR06G18470, LPERR06G18820, LPERR06G18980, LPERR06G19140, LPERR06G19200, LPERR06G19720, LPERR06G19790, LPERR06G20290, LPERR06G20690, LPERR06G20800, LPERR06G20990, LPERR06G21420, LPERR06G21440, LPERR06G21450, LPERR06G21880, LPERR06G21900, LPERR06G22410,
LPERR06G22560, LPERR06G22580, LPERR06G22870, LPERR06G22900, LPERR06G22990, LPERR06G23510, LPERR06G23760, LPERR07G00150, LPERR07G00520, LPERR07G00550, LPERR07G00560, LPERR07G00660, LPERR07G00850, LPERR07G00880, LPERR07G01170, LPERR07G01610, LPERR07G01630, LPERR07G01830, LPERR07G02120, LPERR07G02130, LPERR07G02160, LPERR07G02180, LPERR07G02230, LPERR07G02240, LPERR07G02840,
LPERR07G03110, LPERR07G03120, LPERR07G03240, LPERR07G03340, LPERR07G03750, LPERR07G03800, LPERR07G04120, LPERR07G04190, LPERR07G04220, LPERR07G04380, LPERR07G04760, LPERR07G05240, LPERR07G05680, LPERR07G05690, LPERR07G05780, LPERR07G06030, LPERR07G06200, LPERR07G06260, LPERR07G06560, LPERR07G06980, LPERR07G07510, LPERR07G07900, LPERR07G08210, LPERR07G08710, LPERR07G08950,
LPERR07G09600, LPERR07G09720, LPERR07G09870, LPERR07G09960, LPERR07G11010, LPERR07G11390, LPERR07G11440, LPERR07G11790, LPERR07G12190, LPERR07G12230, LPERR07G12720, LPERR07G13790, LPERR07G13960, LPERR07G14370, LPERR07G15170, LPERR07G15280, LPERR07G15320, LPERR07G15690, LPERR07G15960, LPERR07G16120, LPERR07G16310, LPERR07G16480, LPERR07G16500, LPERR07G16600, LPERR07G16620,
LPERR07G16880, LPERR07G16910, LPERR07G17110, LPERR07G18080, LPERR07G18160, LPERR07G18330, LPERR07G18620, LPERR07G19050, LPERR07G19310, LPERR07G19370, LPERR07G19380, LPERR07G19550, LPERR07G19570, LPERR07G19930, LPERR07G20480, LPERR07G20780, LPERR07G20790, LPERR07G20910, LPERR07G21290, LPERR07G21300, LPERR07G21680, LPERR07G21830, LPERR07G22480, LPERR07G23530, LPERR07G23800,
LPERR07G24040, LPERR07G24260, LPERR08G00030, LPERR08G00390, LPERR08G00660, LPERR08G00990, LPERR08G01000, LPERR08G01040, LPERR08G01260, LPERR08G01680, LPERR08G02060, LPERR08G02470, LPERR08G02520, LPERR08G02650, LPERR08G02740, LPERR08G02790, LPERR08G02980, LPERR08G03000, LPERR08G03330, LPERR08G03430, LPERR08G03450, LPERR08G03500, LPERR08G03530, LPERR08G03540, LPERR08G03660,
LPERR08G03700, LPERR08G03800, LPERR08G04000, LPERR08G04150, LPERR08G04380, LPERR08G05010, LPERR08G05290, LPERR08G05330, LPERR08G05940, LPERR08G05970, LPERR08G06090, LPERR08G06490, LPERR08G06620, LPERR08G06650, LPERR08G06790, LPERR08G07320, LPERR08G07350, LPERR08G07430, LPERR08G07560, LPERR08G07770, LPERR08G07980, LPERR08G08040, LPERR08G08250, LPERR08G08840, LPERR08G08970,
LPERR08G09100, LPERR08G09120, LPERR08G09130, LPERR08G09190, LPERR08G09430, LPERR08G09600, LPERR08G09760, LPERR08G10160, LPERR08G10190, LPERR08G10750, LPERR08G10840, LPERR08G11010, LPERR08G11120, LPERR08G11290, LPERR08G11550, LPERR08G12360, LPERR08G12580, LPERR08G13050, LPERR08G13400, LPERR08G13830, LPERR08G14940, LPERR08G15200, LPERR08G15430, LPERR08G16310, LPERR08G16330,
LPERR08G16610, LPERR08G16650, LPERR08G17130, LPERR08G17540, LPERR08G17570, LPERR08G17610, LPERR08G17850, LPERR08G18110, LPERR08G18230, LPERR08G18290, LPERR08G18300, LPERR08G18500, LPERR08G18510, LPERR08G18620, LPERR08G18840, LPERR08G18960, LPERR08G19240, LPERR08G19350, LPERR08G19630, LPERR08G19670, LPERR08G20120, LPERR08G20220, LPERR08G20270, LPERR08G20280, LPERR08G20300,
LPERR08G20710, LPERR09G00070, LPERR09G00090, LPERR09G00260, LPERR09G00500, LPERR09G00510, LPERR09G00790, LPERR09G00810, LPERR09G00830, LPERR09G01050, LPERR09G01150, LPERR09G01350, LPERR09G02080, LPERR09G02280, LPERR09G02610, LPERR09G02810, LPERR09G03340, LPERR09G03500, LPERR09G03810, LPERR09G04050, LPERR09G04810, LPERR09G05000, LPERR09G05060, LPERR09G05540, LPERR09G05560,
LPERR09G05660, LPERR09G05800, LPERR09G05860, LPERR09G06080, LPERR09G06230, LPERR09G06310, LPERR09G06370, LPERR09G06450, LPERR09G06640, LPERR09G07050, LPERR09G07400, LPERR09G07410, LPERR09G07610, LPERR09G07660, LPERR09G08250, LPERR09G08310, LPERR09G08580, LPERR09G08800, LPERR09G09330, LPERR09G09710, LPERR09G10380, LPERR09G10720, LPERR09G10730, LPERR09G10790, LPERR09G11050,
LPERR09G11130, LPERR09G11230, LPERR09G11340, LPERR09G11580, LPERR09G11600, LPERR09G11790, LPERR09G12010, LPERR09G12070, LPERR09G12090, LPERR09G12140, LPERR09G12180, LPERR09G12320, LPERR09G12380, LPERR09G12390, LPERR09G12630, LPERR09G12760, LPERR09G12980, LPERR09G13120, LPERR09G13170, LPERR09G13220, LPERR09G13370, LPERR09G13530, LPERR09G13570, LPERR09G13630, LPERR09G13820,
LPERR09G13860, LPERR09G13950, LPERR09G13970, LPERR09G13980, LPERR09G14120, LPERR09G14660, LPERR09G14880, LPERR09G14970, LPERR09G15160, LPERR09G15260, LPERR09G15370, LPERR09G15450, LPERR09G15870, LPERR09G16350, LPERR10G00110, LPERR10G00120, LPERR10G00180, LPERR10G00420, LPERR10G00650, LPERR10G00810, LPERR10G01410, LPERR10G01800, LPERR10G02050, LPERR10G02150, LPERR10G02720,
LPERR10G03580, LPERR10G03760, LPERR10G06000, LPERR10G06180, LPERR10G06390, LPERR10G07000, LPERR10G07960, LPERR10G08440, LPERR10G08790, LPERR10G08900, LPERR10G09070, LPERR10G09080, LPERR10G09130, LPERR10G09260, LPERR10G09270, LPERR10G09280, LPERR10G09560, LPERR10G09590, LPERR10G09720, LPERR10G10400, LPERR10G10530, LPERR10G10550, LPERR10G10690, LPERR10G11120, LPERR10G11270,
LPERR10G11380, LPERR10G12150, LPERR10G12530, LPERR10G13140, LPERR10G13440, LPERR10G13450, LPERR10G13890, LPERR10G13920, LPERR10G13940, LPERR10G14070, LPERR10G14090, LPERR10G14250, LPERR10G14300, LPERR10G14390, LPERR10G14460, LPERR10G14590, LPERR10G14700, LPERR10G14860, LPERR10G15000, LPERR10G15370, LPERR11G00630, LPERR11G00640, LPERR11G01420, LPERR11G01430, LPERR11G01580,
LPERR11G01730, LPERR11G02040, LPERR11G02460, LPERR11G02850, LPERR11G02920, LPERR11G03360, LPERR11G03400, LPERR11G03640, LPERR11G03650, LPERR11G03840, LPERR11G03920, LPERR11G04040, LPERR11G04080, LPERR11G04100, LPERR11G04130, LPERR11G04740, LPERR11G05120, LPERR11G05630, LPERR11G05860, LPERR11G06240, LPERR11G06360, LPERR11G06910, LPERR11G06920, LPERR11G07890, LPERR11G08140,
LPERR11G08560, LPERR11G08570, LPERR11G08870, LPERR11G10270, LPERR11G10750, LPERR11G10770, LPERR11G12580, LPERR11G12830, LPERR11G12980, LPERR11G13210, LPERR11G14320, LPERR11G14480, LPERR11G14800, LPERR11G15310, LPERR11G15360, LPERR11G15420, LPERR11G16150, LPERR11G16280, LPERR11G16300, LPERR11G16930, LPERR11G17530, LPERR11G17550, LPERR11G17680, LPERR11G18180, LPERR11G18190,
LPERR11G18340, LPERR11G18430, LPERR11G18720, LPERR11G18890, LPERR11G19030, LPERR11G19060, LPERR11G19900, LPERR11G20360, LPERR11G20410, LPERR11G20510, LPERR12G00140, LPERR12G00480, LPERR12G00550, LPERR12G01510, LPERR12G01590, LPERR12G01600, LPERR12G02040, LPERR12G02510, LPERR12G02850, LPERR12G03050, LPERR12G03530, LPERR12G03880, LPERR12G04090, LPERR12G04300, LPERR12G04310,
LPERR12G04730, LPERR12G04830, LPERR12G04920, LPERR12G05800, LPERR12G06270, LPERR12G06710, LPERR12G07050, LPERR12G08070, LPERR12G08710, LPERR12G08720, LPERR12G10140, LPERR12G10340, LPERR12G10580, LPERR12G10590, LPERR12G10790, LPERR12G10810, LPERR12G10820, LPERR12G10980, LPERR12G10990, LPERR12G11150, LPERR12G11170, LPERR12G11540, LPERR12G11700, LPERR12G11790, LPERR12G11850,
LPERR12G11880, LPERR12G11930, LPERR12G12140, LPERR12G12150, LPERR12G12550, LPERR12G12610, LPERR12G12930, LPERR12G13000, LPERR12G13380, LPERR12G13520, LPERR12G13560, LPERR12G13630, LPERR12G13920, LPERR12G13930, LPERR12G14080, LPERR12G14530, LPERR12G14580, LPERR12G14690, LPERR12G14960, LPERR12G15020, LPERR12G15250, LPERR12G15560, LPERR12G15620, LPERR12G15650, LPERR12G15800,
LPERR12G16020, LPERR12G16170, LPERR12G16190, LPERR12G16340, LPERR12G16540, LPERR12G16580, LPERR12G16610, LPERR12G16950, LPERR12G16960, LSM8, MCM7, MENG, MLO, MOCS3, TOP6A

Targets with a motif in a conserved element (3287):
LPERR09G07900, EPlLPEG00000001208, LPERR01G07840, LPERR10G05650, LPERR11G03770, LPERR06G19560, LPERR11G18570, LPERR06G15380, LPERR05G15180, LPERR12G03850, LPERR02G22390, LPERR03G00980, LPERR01G29270, LPERR02G23320, LPERR04G10950, LPERR02G16680, LPERR11G04120, LPERR03G31340, LPERR05G18660, LPERR12G12710, LPERR06G03900, LPERR03G00540, LPERR07G24020, LPERR11G20210, LPERR02G17560,
LPERR12G02380, LPERR02G22190, LPERR07G17300, LPERR04G09380, LPERR03G20280, LPERR07G20750, LPERR02G29610, LPERR06G08490, LPERR10G13630, LPERR11G02410, LPERR02G26160, LPERR11G04220, LPERR01G16750, LPERR03G27860, LPERR01G31580, LPERR12G08980, LPERR06G22590, LPERR05G23860, LPERR09G07370, LPERR01G14350, LPERR07G04750, LPERR01G22420, LPERR05G12450, LPERR07G18820, LPERR02G06440,
LPERR09G07080, LPERR06G17060, LPERR04G19630, LPERR02G28160, LPERR01G01840, LPERR07G10230, LPERR06G04290, LPERR06G14720, LPERR03G22160, LPERR12G10640, LPERR06G23740, LPERR10G04270, LPERR10G07590, LPERR09G15880, LPERR06G19020, LPERR01G36810, LPERR01G33030, LPERR02G05880, LPERR04G13590, LPERR05G12610, LPERR03G00470, LPERR10G15740, LPERR01G22330, LPERR03G15090, LPERR02G25120,
LPERR08G03030, LPERR11G01670, LPERR04G11650, LPERR03G14230, LPERR09G06070, LPERR01G04730, LPERR02G03520, LPERR01G16950, LPERR03G08960, LPERR09G04850, LPERR07G22520, LPERR06G21470, LPERR01G03070, LPERR02G09690, LPERR01G24070, LPERR04G20470, LPERR01G35310, LPERR05G15710, LPERR06G05800, LPERR03G17360, LPERR04G15680, LPERR04G19560, LPERR04G17050, LPERR11G01930, LPERR05G21730,
LPERR02G18310, LPERR01G28830, LPERR09G13300, LPERR06G14110, LPERR02G11190, LPERR07G23470, LPERR03G30500, LPERR04G19040, LPERR12G01150, LPERR05G14660, LPERR04G09760, LPERR06G15720, LPERR05G13240, LPERR07G20620, LPERR04G14480, LPERR10G09100, LPERR05G20370, LPERR09G07000, LPERR12G13900, LPERR03G25060, LPERR08G15050, LPERR03G33190, LPERR03G23870, LPERR08G20400, LPERR02G23560,
LPERR02G11740, LPERR08G15570, LPERR04G16890, LPERR03G01400, LPERR10G15690, LPERR08G19570, LPERR04G08430, LPERR01G31250, LPERR02G31300, LPERR05G10030, LPERR07G06690, LPERR04G08280, LPERR05G22150, LPERR02G12430, LPERR06G01080, LPERR05G23680, LPERR05G03530, LPERR11G00530, LPERR05G03740, LPERR06G02700, LPERR02G01280, LPERR11G04730, LPERR11G02720, EPlLPEG00000001509, LPERR11G03820,
LPERR09G09020, LPERR01G23410, LPERR04G08820, LPERR04G23160, LPERR09G15150, LPERR12G03370, LPERR01G07650, LPERR12G06310, LPERR01G10480, LPERR01G01970, LPERR11G10160, LPERR08G01520, LPERR04G23580, LPERR01G30210, LPERR04G12240, LPERR03G28470, LPERR03G06930, LPERR10G14430, LPERR01G16110, LPERR01G26740, LPERR01G34250, LPERR02G22210, LPERR04G08300, LPERR08G00830, LPERR01G32960,
LPERR12G12100, LPERR06G06370, LPERR02G06050, LPERR05G10710, LPERR01G35880, LPERR03G07810, LPERR07G05810, LPERR04G16060, LPERR12G14600, LPERR02G13660, LPERR08G09260, LPERR06G20870, LPERR01G10430, LPERR10G12730, LPERR03G09450, LPERR01G23880, LPERR02G02660, LPERR07G23460, LPERR02G14090, LPERR01G06700, LPERR01G27610, LPERR05G08720, LPERR08G08060, LPERR10G08830, LPERR01G07450
